Oxidative phosphorylation in Serinicoccus chungangensis

Class: Energy metabolism. Proteins placed by automatic annotation (unreviewed entries).

Member: cytochrome-c oxidase (EC 7.1.1.9). Genes: AVL62_01700 (A0A0W8I5I3)
  4 Fe(II)-[cytochrome c] + O2 + 8 H(+)(in) = 4 Fe(III)-[cytochrome c] + 2 H2O + 4 H(+)(out) [RHEA:11436]
